Aromatic amino acid biosynthesis in Paraburkholderia xenovorans LB400

Genome GCF_000013645.1 (Betaproteobacteria); 17 of 23 orthologous groups present.

- AroG1, 3-deoxy-D-arabino-heptulosonate 7-phosphate (DAHP) synthase (COG0722; EC 2.5.1.54): BXE_RS02445 (WP_011486849.1, 357 aa), BXE_RS32175 (WP_011492302.1, 372 aa)
  D-erythrose 4-phosphate + phosphoenolpyruvate + H2O = 7-phospho-2-dehydro-3-deoxy-D-arabino-heptonate + phosphate
- AroB, 3-dehydroquinate synthetase (COG0337; EC 4.2.3.4): BXE_RS20095 (WP_011490029.1, 361 aa)
  7-phospho-2-dehydro-3-deoxy-D-arabino-heptonate = 3-dehydroquinate + phosphate
- AroQ, 3-dehydroquinate dehydratase (COG0757; EC 4.2.1.10): BXE_RS19200 (WP_011489876.1, 151 aa), BXE_RS32530 (WP_040124540.1, 151 aa)
  3-dehydroquinate = 3-dehydroshikimate + H2O
- AroE, Shikimate 5-dehydrogenase (COG0169; EC 1.1.1.25): BXE_RS19170 (WP_011489871.1, 287 aa), BXE_RS32525 (WP_011492373.1, 296 aa), BXE_RS40835 (WP_049782510.1, 276 aa)
  shikimate + NADP(+) = 3-dehydroshikimate + NADPH + H(+)
- AroK, Shikimate kinase (COG0703; EC 2.7.1.71): BXE_RS14855 (WP_011489104.1, 327 aa), BXE_RS20100 (WP_233518761.1, 161 aa), BXE_RS40900 (WP_011494015.1, 315 aa), BXE_RS41060 (WP_148223111.1, 321 aa)
  shikimate + ATP = 3-phosphoshikimate + ADP + H(+)
- AroA, 5-enolpyruvylshikimate-3-phosphate synthase (COG0128; EC 2.5.1.19): BXE_RS17055 (WP_011489481.1, 434 aa)
  3-phosphoshikimate + phosphoenolpyruvate = 5-O-(1-carboxyvinyl)-3-phosphoshikimate + phosphate
- AroC, Chorismate synthase (COG0082; EC 4.2.3.5): BXE_RS15180 (WP_011489158.1, 366 aa)
  5-O-(1-carboxyvinyl)-3-phosphoshikimate = chorismate + phosphate
- PheA, Chorismate mutase (COG1605; EC 5.4.99.5): BXE_RS17070 (WP_011489484.1, 360 aa), BXE_RS17370 (WP_011489540.1, 198 aa)
  chorismate = prephenate
- PheA2, Prephenate dehydratase (COG0077; EC 4.2.1.51): BXE_RS17070 (WP_011489484.1, 360 aa)
  prephenate + H(+) = 3-phenylpyruvate + CO2 + H2O
- TyrA, Prephenate dehydrogenase (COG0287; EC 1.3.1.12): BXE_RS17060 (WP_038457466.1, 313 aa)
  prephenate + NAD(+) = 3-(4-hydroxyphenyl)pyruvate + CO2 + NADH
- TrpE, Anthranilate/para-aminobenzoate synthases component I (COG0147): BXE_RS02515 (WP_011486860.1, 640 aa), BXE_RS19585 (WP_011489939.1, 497 aa)
- PabA, Anthranilate/para-aminobenzoate synthase component II (glutamine amidotransferase) (COG0512): BXE_RS19590 (WP_011489940.1, 200 aa)
- TrpD, Anthranilate phosphoribosyltransferase glycosyltransferase domain (COG0547; EC 2.4.2.18): BXE_RS01590 (WP_011486690.1, 323 aa), BXE_RS19595 (WP_038458510.1, 343 aa)
  N-(5-phospho-beta-D-ribosyl)anthranilate + diphosphate = 5-phospho-alpha-D-ribose 1-diphosphate + anthranilate
- TrpF, Phosphoribosylanthranilate isomerase (COG0135; EC 5.3.1.24): BXE_RS22785 (WP_011490496.1, 237 aa)
  N-(5-phospho-beta-D-ribosyl)anthranilate = 1-(2-carboxyphenylamino)-1-deoxy-D-ribulose 5-phosphate
- TrpC, Indole-3-glycerol phosphate synthase (COG0134; EC 4.1.1.48): BXE_RS19600 (WP_011489942.1, 261 aa)
  1-(2-carboxyphenylamino)-1-deoxy-D-ribulose 5-phosphate + H(+) = (1S,2R)-1-C-(indol-3-yl)glycerol 3-phosphate + CO2 + H2O
- TrpA, Tryptophan synthase alpha chain (COG0159; EC 4.2.1.20): BXE_RS22800 (WP_011490499.1, 270 aa)
  (1S,2R)-1-C-(indol-3-yl)glycerol 3-phosphate + L-serine = D-glyceraldehyde 3-phosphate + L-tryptophan + H2O
- TrpB, Tryptophan synthase beta chain (COG0133; EC 4.2.1.20): BXE_RS22790 (WP_011490497.1, 397 aa)
  (1S,2R)-1-C-(indol-3-yl)glycerol 3-phosphate + L-serine = D-glyceraldehyde 3-phosphate + L-tryptophan + H2O
Not found in this genome: AroGA (COG2876), AroG2 (COG3200), AroD (COG0710), AroK2 (COG1685), AroH (COG4401), TrpB2 (COG1350)
